Organism: Aquilegia coerulea
Source: AcoeruleaCyc enzyme list, placed on PMN pathways by enzyme name (computationally predicted pathway/genome database)

Steps:
1. L-cysteine + hydrogen cyanide => hydrogen sulfide + 3-cyano-L-alanine + H+ (EC 4.4.1.9)
   enzyme: beta-cyanoalanine synthase, encoded by Aqcoe7G028800
2. H+ + 2 H2O + 3-cyano-L-alanine => ammonium + L-aspartate (EC 3.5.5.4)
   enzyme: beta-cyano-L-alanine nitrilase, encoded by Aqcoe1G437000, Aqcoe2G117300
3. H+ + H2O + 3-cyano-L-alanine <=> L-asparagine (EC 4.2.1.65)
   enzyme: beta-cyano-L-alanine hydratase, encoded by Aqcoe1G437000, Aqcoe2G117300
   follows step 1

Genes (3): Aqcoe7G028800, Aqcoe1G437000, Aqcoe2G117300

Pathway name: cyanide detoxification I

Identifier: ASPSYNII-PWY
Synonyms: asparagine biosynthesis II; β-cyanoalanine biosynthesis; cyanide detoxification
Pathway class: Degradation/Utilization/Assimilation - Other; L-asparagine Biosynthesis; Cyanide Detoxification
Linked pathways: hydrogen cyanide -> cyanide degradation
Evidence in the reference record: computational, curator inference
References: PMID 16786295, 11060302, 10889265

Summary (from the reference record of this pathway):
Since the early 1960s, studies have shown that C-14 labelled hydrocyanic acid can be incorporated to asparagine in the seedlings of an array of plants, including sorghum, barley, pea, flax, and soybean [PMID 4798760]. Enzymes that catalyze the two sequential reactions, β-cyanoalanine synthase and β-cyanoalanine hydrolase have been isolated and their enzyme activities have been confirmed in Arabidopsis and other higher plants[PMID 4627358, 11060302, 1055433, 10845460, 10889265]. However the significance of this pathway in asparagine biosynthesis is still not clear. It is argued that it may only serve a role in cyanide detoxification[PMID 4627358, 11060302]. Cyanide is toxic to all living cells. It is a by-product of ethylene biosynthesis in plants (see ethylene biosynthesis I (plants)) and is detoxified to β-cyanoalanine, a non-protein amino acid. β-cyanoalanine is wide-spread in higher plants and is neurotoxic to many animals. It can serve as a plant defense molecule against predators. In many plants, β-cyanoalanine can be further metabolized to asparagine and aspartate[PMID 11060302]. In addition to be a byproduct of ethylene biosynthesis, cyanide is also released from cyanogenic plants, as a defense mechanism (see linamarin degradation).
